# Photosynthesis > photophosphorylation > chlororespiration > NADH dehydrogenase-like (NDH) complex > subcomplex A

Organism: Anthoceros agrestis
Source: MapMan bin assignment (PLAZA 5.0)

Photosynthesis > photophosphorylation > chlororespiration > NADH dehydrogenase-like (NDH) complex > subcomplex A > component NdhL (1):
AagrBONN_evm.TU.Sc2ySwM_344.2533

Photosynthesis > photophosphorylation > chlororespiration > NADH dehydrogenase-like (NDH) complex > subcomplex A > component NdhM (1):
- AagrBONN_evm.TU.Sc2ySwM_344.1177

Photosynthesis > photophosphorylation > chlororespiration > NADH dehydrogenase-like (NDH) complex > subcomplex A > component NdhO (1):
- AagrBONN_evm.TU.Sc2ySwM_344.3842

Identifier: 1.1.8.1.2
Parent bin: Photosynthesis > photophosphorylation > chlororespiration > NADH dehydrogenase-like (NDH) complex
Child terms with annotated genes: Photosynthesis > photophosphorylation > chlororespiration > NADH dehydrogenase-like (NDH) complex > subcomplex A > component NdhL (1); Photosynthesis > photophosphorylation > chlororespiration > NADH dehydrogenase-like (NDH) complex > subcomplex A > component NdhM (1); Photosynthesis > photophosphorylation > chlororespiration > NADH dehydrogenase-like (NDH) complex > subcomplex A > component NdhO (1)
